DUMP biosynthesis in Pteruthius melanotis

Class: Pyrimidine metabolism. Proteins placed by automatic annotation (unreviewed entries).

Sub-pathway: dUMP from dCTP (dUTP route)
Step 2 of 2: dUTP diphosphatase (EC 3.6.1.23). Genes: Dut (PTEMEL_R07804, A0A852MIH0)
  dUTP + H2O = dUMP + diphosphate + H(+) [RHEA:10248]
